A KEGG organism pathway
Organism: Muriicola soli (Prokaryotes > Bacteria > Bacteroidota > Muriicola)
Projected from a reference pathway through KEGG orthologs, so not all of it need apply to this organism.

## Reactions
  UDP-N-acetyl-alpha-D-glucosamine => UDP-N-acetyl-3-(1-carboxyvinyl)-D-glucosamine. Phosphoenolpyruvate + UDP-N-acetyl-alpha-D-glucosamine <=> UDP-N-acetyl-3-(1-carboxyvinyl)-D-glucosamine + Orthophosphate (R00660, EC 2.5.1.7). Catalysed by UDP-N-acetylglucosamine 1-carboxyvinyltransferase: murA (EQY75_04855).
  UDP-N-acetyl-3-(1-carboxyvinyl)-D-glucosamine => UDP-N-acetylmuramate. UDP-N-acetylmuramate + NAD+ <=> UDP-N-acetyl-3-(1-carboxyvinyl)-D-glucosamine + NADH + H+ (R03191, EC 1.3.1.98). Catalysed by UDP-N-acetylmuramate dehydrogenase: EQY75_02415.
  UDP-N-acetylmuramate => UDP-N-acetylmuramoyl-L-alanine. ATP + UDP-N-acetylmuramate + L-Alanine <=> ADP + Orthophosphate + UDP-N-acetylmuramoyl-L-alanine (R03193, EC 6.3.2.8). Catalysed by UDP-N-acetylmuramate--alanine ligase: EQY75_02030.
  UDP-N-acetylmuramoyl-L-alanine => UDP-N-acetylmuramoyl-L-alanyl-D-glutamate. ATP + UDP-N-acetylmuramoyl-L-alanine + D-Glutamate <=> ADP + Orthophosphate + UDP-N-acetylmuramoyl-L-alanyl-D-glutamate (R02783, EC 6.3.2.9). Catalysed by UDP-N-acetylmuramoylalanine--D-glutamate ligase: murD (EQY75_02015).
  UDP-N-acetylmuramoyl-L-alanyl-gamma-D-glutamyl-L-lysine + D-Alanyl-D-alanine => UDPMurNAc(oyl-L-Ala-D-gamma-Glu-L-Lys-D-Ala-D-Ala). ATP + UDP-N-acetylmuramoyl-L-alanyl-gamma-D-glutamyl-L-lysine + D-Alanyl-D-alanine <=> ADP + Orthophosphate + UDPMurNAc(oyl-L-Ala-D-gamma-Glu-L-Lys-D-Ala-D-Ala) (R04573, EC 6.3.2.10). Catalysed by UDP-N-acetylmuramoyl-tripeptide--D-alanyl-D-alanine ligase: murF (EQY75_10430).
  UDPMurNAc(oyl-L-Ala-D-gamma-Glu-L-Lys-D-Ala-D-Ala) + di-trans,poly-cis-Undecaprenyl phosphate => MurAc(oyl-L-Ala-D-gamma-Glu-L-Lys-D-Ala-D-Ala)-diphospho-undecaprenol. UDPMurNAc(oyl-L-Ala-D-gamma-Glu-L-Lys-D-Ala-D-Ala) + di-trans,poly-cis-Undecaprenyl phosphate <=> UMP + MurAc(oyl-L-Ala-D-gamma-Glu-L-Lys-D-Ala-D-Ala)-diphospho-undecaprenol (R05629, EC 2.7.8.13). Catalysed by phospho-N-acetylmuramoyl-pentapeptide-transferase: EQY75_02010.
  MurAc(oyl-L-Ala-D-gamma-Glu-L-Lys-D-Ala-D-Ala)-diphospho-undecaprenol => Undecaprenyl-diphospho-N-acetylmuramoyl-(N-acetylglucosamine)-L-alanyl-gamma-D-glutamyl-L-lysyl-D-alanyl-D-alanine. MurAc(oyl-L-Ala-D-gamma-Glu-L-Lys-D-Ala-D-Ala)-diphospho-undecaprenol + UDP-N-acetyl-alpha-D-glucosamine <=> Undecaprenyl-diphospho-N-acetylmuramoyl-(N-acetylglucosamine)-L-alanyl-gamma-D-glutamyl-L-lysyl-D-alanyl-D-alanine + UDP (R05662, EC 2.4.1.227). Catalysed by UDP-N-acetylglucosamine--N-acetylmuramyl-(pentapeptide) pyrophosphoryl-undecaprenol N-acetylglucosamine transferase: murG (EQY75_02025).
  UDP-N-acetylmuramoyl-L-alanyl-D-glutamate => UDP-N-acetylmuramoyl-L-alanyl-gamma-D-glutamyl-meso-2,6-diaminopimelate. ATP + UDP-N-acetylmuramoyl-L-alanyl-D-glutamate + meso-2,6-Diaminoheptanedioate <=> ADP + Orthophosphate + UDP-N-acetylmuramoyl-L-alanyl-gamma-D-glutamyl-meso-2,6-diaminopimelate (R02788, EC 6.3.2.13). Catalysed by UDP-N-acetylmuramoyl-L-alanyl-D-glutamate--2,6-diaminopimelate ligase: EQY75_02005.
  UDP-N-acetylmuramoyl-L-alanyl-gamma-D-glutamyl-meso-2,6-diaminopimelate + D-Alanyl-D-alanine => UDP-N-acetylmuramoyl-L-alanyl-D-glutamyl-6-carboxy-L-lysyl-D-alanyl-D-alanine. ATP + UDP-N-acetylmuramoyl-L-alanyl-gamma-D-glutamyl-meso-2,6-diaminopimelate + D-Alanyl-D-alanine <=> ADP + Orthophosphate + UDP-N-acetylmuramoyl-L-alanyl-D-glutamyl-6-carboxy-L-lysyl-D-alanyl-D-alanine (R04617, EC 6.3.2.10). Catalysed by UDP-N-acetylmuramoyl-tripeptide--D-alanyl-D-alanine ligase: murF.
  UDP-N-acetylmuramoyl-L-alanyl-D-glutamyl-6-carboxy-L-lysyl-D-alanyl-D-alanine + di-trans,poly-cis-Undecaprenyl phosphate => Undecaprenyl-diphospho-N-acetylmuramoyl-L-alanyl-D-glutamyl-meso-2,6-diaminopimeloyl-D-alanyl-D-alanine. UDP-N-acetylmuramoyl-L-alanyl-D-glutamyl-6-carboxy-L-lysyl-D-alanyl-D-alanine + di-trans,poly-cis-Undecaprenyl phosphate <=> UMP + Undecaprenyl-diphospho-N-acetylmuramoyl-L-alanyl-D-glutamyl-meso-2,6-diaminopimeloyl-D-alanyl-D-alanine (R05630, EC 2.7.8.13). Catalysed by phospho-N-acetylmuramoyl-pentapeptide-transferase: EQY75_02010.
  Undecaprenyl-diphospho-N-acetylmuramoyl-L-alanyl-D-glutamyl-meso-2,6-diaminopimeloyl-D-alanyl-D-alanine => Undecaprenyl-diphospho-N-acetylmuramoyl-(N-acetylglucosamine)-L-alanyl-D-glutamyl-meso-2,6-diaminopimeloyl-D-alanyl-D-alanine. Undecaprenyl-diphospho-N-acetylmuramoyl-L-alanyl-D-glutamyl-meso-2,6-diaminopimeloyl-D-alanyl-D-alanine + UDP-N-acetyl-alpha-D-glucosamine <=> Undecaprenyl-diphospho-N-acetylmuramoyl-(N-acetylglucosamine)-L-alanyl-D-glutamyl-meso-2,6-diaminopimeloyl-D-alanyl-D-alanine + UDP (R05032, EC 2.4.1.227). Catalysed by UDP-N-acetylglucosamine--N-acetylmuramyl-(pentapeptide) pyrophosphoryl-undecaprenol N-acetylglucosamine transferase: murG.
  UDP-N-acetyl-3-(1-carboxyvinyl)-D-glucosamine => UDP-N-acetylmuramate. UDP-N-acetylmuramate + NADP+ <=> UDP-N-acetyl-3-(1-carboxyvinyl)-D-glucosamine + NADPH + H+ (R03192, EC 1.3.1.98). Catalysed by UDP-N-acetylmuramate dehydrogenase: EQY75_02415.
  D-Alanine <=> D-Alanyl-D-alanine. ATP + 2 D-Alanine <=> ADP + Orthophosphate + D-Alanyl-D-alanine (R01150, EC 6.3.2.4). Catalysed by D-alanine-D-alanine ligase: EQY75_02525.
  di-trans,poly-cis-Undecaprenol => di-trans,poly-cis-Undecaprenyl phosphate. ATP + di-trans,poly-cis-Undecaprenol <=> ADP + di-trans,poly-cis-Undecaprenyl phosphate (R05626, EC 2.7.1.66). Catalysed by undecaprenol kinase: EQY75_05555.
  trans,trans-Farnesyl diphosphate => di-trans,poly-cis-Undecaprenyl diphosphate. trans,trans-Farnesyl diphosphate + 8 Isopentenyl diphosphate <=> di-trans,poly-cis-Undecaprenyl diphosphate + 8 Diphosphate (R06447, EC 2.5.1.31). Catalysed by undecaprenyl diphosphate synthase: EQY75_01630.
  di-trans,poly-cis-Undecaprenyl diphosphate => di-trans,poly-cis-Undecaprenyl phosphate. di-trans,poly-cis-Undecaprenyl diphosphate + H2O <=> di-trans,poly-cis-Undecaprenyl phosphate + Orthophosphate (R05627, EC 3.6.1.27). Catalysed by undecaprenyl-diphosphatase: EQY75_11605; undecaprenyl-diphosphatase: EQY75_02300, EQY75_08875.

## Other genes on the map
  EQY75_13465: penicillin-binding protein [K05366; EC 2.4.99.28, 3.4.16.4]
  EQY75_02020: cell division protein FtsW [K03588; EC 2.4.99.28]
  EQY75_10955: rod shape-determining protein RodA [K05837; EC 2.4.99.28]
  mrdA (EQY75_10950): penicillin-binding protein 2 [K05515; EC 3.4.16.4]
  EQY75_02000: PASTA domain-containing protein [K03587; EC 3.4.16.4]
  EQY75_08180: D-alanyl-D-alanine carboxypeptidase [K07259; EC 3.4.16.4, 3.4.21.-]

The pathway described above: Peptidoglycan biosynthesis - Muriicola soli
KEGG pathway mur00550
Class: Metabolism > Glycan biosynthesis and metabolism

Peptidoglycan is a macromolecule made of long aminosugar strands cross-linked by short peptides. It forms the cell wall in bacteria surrounding the cytoplasmic membrane. The glycan strands are typically comprised of repeating N-acetylglucosamine (GlcNAc) and N-acetylmuramic acid (MurNAc) disaccharides. Each MurNAc is linked to a peptide of three to five amino acid residues. Disaccharide subunits are first assembled on the cytoplasmic side of the bacterial membrane on a polyisoprenoid anchor (lipid I and II). Polymerization of disaccharide subunits by transglycosylases and cross-linking of glycan strands by transpeptidases occur on the other side of the membrane. Bacterial cell wall biosynthesis inhibitors form a major class of antibiotics.
